# Cell cycle > organelle machineries > organelle fission > plastid division > FtsZ prokaryotic-tubulin filaments > FtsZ1 component

Organism: Ostreococcus lucimarinus
Source: MapMan bin assignment (Mercator4 X4, Ensembl Plants 39)

Genes assigned to this bin (2):
- OSTLU_32569 (hypothetical protein)
- OSTLU_3589 (hypothetical protein)

Identifier: 13.5.2.2.1.1
Parent bin: Cell cycle > organelle machineries > organelle fission > plastid division > FtsZ prokaryotic-tubulin filaments
